One subsystem of EMBL GEMs Chryseobacterium soldanellicola DSM 17072, a genome-scale metabolic model of Chryseobacterium soldanellicola DSM 17072: 6 reactions and 4 genes.
The model file names no subsystems; reactions are grouped by the subsystem or pathway that their identifiers have in BiGG, VMH, KEGG or MetaCyc, so a group may be only a fragment of its pathway.

- H2O + Xylan (4 backbone units, 1 glcur side chain) <=> D-Glucuronate + Xylotetraose in the cytosol. Alpha-glucuronidase, de-branching xylan, encoded by WP_089753163.1.
- 3 H2O + Xylotetraose <=> 4 D-Xylose in the cytosol. Exo-xylosidase, encoded by WP_089755649.1 or WP_089755679.1.
- 2 H2O + Xylotriose <=> 3 D-Xylose in the cytosol. Exo-xylosidase, encoded by WP_089755649.1 or WP_089755679.1.
- H2O + Xylobiose <=> 2 D-Xylose in the cytosol. Exo-xylosidase, encoded by WP_089755649.1 or WP_089755679.1.
- H2O + Xylan (12 backbone units, 3 glcur side chain) => Xylan (4 backbone units, 1 glcur side chain) + Xylan (8 backbone units, 2 glcur side chain) in the extracellular space. Xylanase (endo-acting) (extracellular), encoded by WP_089753167.1.
- H2O + Xylan (8 backbone units, 2 glcur side chain) => 2 Xylan (4 backbone units, 1 glcur side chain) in the extracellular space. Xylanase (endo-acting) (extracellular), encoded by WP_089753167.1.

Genes: WP_089753163.1, WP_089753167.1, WP_089755649.1, WP_089755679.1

Subsystem: Xylan Metabolism